A KEGG organism pathway
Organism: Anoplophora glabripennis (Asian longhorned beetle) (Eukaryotes > Animals > Insects > Coleoptera)
Projected from a reference pathway through KEGG orthologs, so not all of it need apply to this organism.

[Reactions]
- Capecitabine (JAN/USP/INN) => 5'-Deoxy-5-fluorocytidine. Capecitabine + H2O <=> 5'-Deoxy-5-fluorocytidine + 1-Pentanol + CO2 (R08220, EC 3.1.1.1). Catalysed by carboxylesterase 1: 108904161, 108904354, 108904482, 108904717, 108904761, 108904864, 108912134, 108916575, 108917349, 108917766, 108917805, 111691271, 111691283, 111692105, 111692108, 111692110, 111692359.
- 5'-Deoxy-5-fluorocytidine => Doxifluridine (JP19/INN). 5'-Deoxy-5-fluorocytidine + H2O <=> 5'-Deoxy-5-fluorouridine + Ammonia (R08221, EC 3.5.4.5). Catalysed by cytidine deaminase: 108915015.
- Fluorouracil (JP19/USP/INN) => 5,6-Dihydro-5-fluorouracil. 5-FU + NADPH + H+ <=> 5,6-Dihydro-5-fluorouracil + NADP+ (R08226, EC 1.3.1.2). Catalysed by dihydropyrimidine dehydrogenase (NADP+): su(r) (108909620).
- 5,6-Dihydro-5-fluorouracil => alpha-Fluoro-beta-ureidopropionic acid. 5,6-Dihydro-5-fluorouracil + H2O <=> alpha-Fluoro-beta-ureidopropionic acid (R08227, EC 3.5.2.2). Catalysed by dihydropyrimidinase: CRMP (108910799).
- alpha-Fluoro-beta-ureidopropionic acid => alpha-Fluoro-beta-alanine. alpha-Fluoro-beta-ureidopropionic acid + H2O <=> alpha-Fluoro-beta-alanine + CO2 + Ammonia (R08228, EC 3.5.1.6). Catalysed by beta-ureidopropionase: 108903876, 108915514.
- Fluorouracil (JP19/USP/INN) <=> 5-Fluorouridine. 5-FU + alpha-D-Ribose 1-phosphate <=> 5-Fluorouridine + Orthophosphate (R08229, EC 2.4.2.3). Catalysed by uridine phosphorylase: 108912860.
- 5-Fluorouridine => 5-Fluorouridine monophosphate. 5-Fluorouridine + ATP <=> 5-Fluorouridine monophosphate + ADP (R08232, EC 2.7.1.48). Catalysed by uridine kinase: l(2)k01209 (108912998), 108913403.
- 5-Fluorouridine monophosphate => 5-Fluorouridine diphosphate. ATP + 5-Fluorouridine monophosphate <=> ADP + 5-Fluorouridine diphosphate (R11891, EC 2.7.4.14). Catalysed by UMP-CMP kinase: Dak1 (108915388).
- 5-Fluorouridine diphosphate => 5-Fluorodeoxyuridine diphosphate. 5-Fluorodeoxyuridine diphosphate + Thioredoxin disulfide + H2O <=> 5-Fluorouridine diphosphate + Thioredoxin (R11893, EC 1.17.4.1). Catalysed by ribonucleoside-diphosphate reductase subunit M1: RnrL (108914093); ribonucleoside-diphosphate reductase subunit M2: RnrS (108909134).
- 5-Fluorodeoxyuridine diphosphate => 5-Fluorodeoxyuridine triphosphate. ATP + 5-Fluorodeoxyuridine diphosphate <=> ADP + 5-Fluorodeoxyuridine triphosphate (R11895, EC 2.7.4.6). Catalysed by nucleoside-diphosphate kinase: 108905864, 108907626, awd (108910131), 108915066.
- 5-Fluorodeoxyuridine triphosphate => 5-Fluorodeoxyuridine monophosphate. 5-Fluorodeoxyuridine triphosphate + H2O <=> 5-Fluorodeoxyuridine monophosphate + Diphosphate (R11896, EC 3.6.1.23). Catalysed by dUTP diphosphatase: 108913022, 111692396.
- 5-Fluorodeoxyuridine monophosphate => 5-Fluorodeoxyuridine diphosphate. ATP + 5-Fluorodeoxyuridine monophosphate <=> ADP + 5-Fluorodeoxyuridine diphosphate (R11892, EC 2.7.4.14). Catalysed by UMP-CMP kinase: Dak1.
- 5-Fluorouridine diphosphate => 5-Fluorouridine triphosphate. ATP + 5-Fluorouridine diphosphate <=> ADP + 5-Fluorouridine triphosphate (R11894, EC 2.7.4.6). Catalysed by nucleoside-diphosphate kinase: 108905864, 108907626, awd, 108915066.
- Fluorouracil (JP19/USP/INN) => 5-Fluorouridine monophosphate. 5-FU + 5-Phospho-alpha-D-ribose 1-diphosphate <=> 5-Fluorouridine monophosphate + Diphosphate (R08231, EC 2.4.2.10). Catalysed by uridine monophosphate synthetase: 108914122.
- Mercaptopurine (INN) => 6-Thiourate. 6-Mercaptopurine + 2 H2O + 2 Oxygen <=> 6-Thiourate + 2 Hydrogen peroxide (R08235, EC 1.17.3.2). Catalysed by xanthine dehydrogenase/oxidase: ry (108904576), 108906838, 108909767, 108909768, 108909769.
- 6-Thioinosine-5'-monophosphate => 6-Thioxanthine 5'-monophosphate. 6-Thioinosine-5'-monophosphate + NAD+ + H2O <=> 6-Thioxanthine 5'-monophosphate + NADH + H+ (R08240, EC 1.1.1.205). Catalysed by IMP dehydrogenase: ras (108910507).
- 6-Thioxanthine 5'-monophosphate => 6-Thioguanosine monophosphate. 6-Thioxanthine 5'-monophosphate + ATP + L-Glutamine + H2O <=> 6-Thioguanosine monophosphate + AMP + Diphosphate + L-Glutamate (R08244, EC 6.3.5.2). Catalysed by GMP synthase (glutamine-hydrolysing): bur (108907273).
- 6-Mercaptopurine ribonucleoside triphosphate => 6-Thioinosine-5'-monophosphate. 6-Mercaptopurine ribonucleoside triphosphate + H2O <=> 6-Thioinosine-5'-monophosphate + Diphosphate (R08243, EC 3.6.1.66). Catalysed by XTP/dITP diphosphohydrolase: 108906524, 108917045, 111691473, 111693116.
- N-Acetylisoniazid => Isonicotinic acid + Acetylhydrazine. N-Acetylisoniazid + H2O <=> Acetylhydrazine + Isonicotinic acid (R08249, EC 3.1.1.1). Catalysed by carboxylesterase 1: 108904161, 108904354, 108904482, 108904717, 108904761, 108904864, 108912134, 108916575, 108917349, 108917766, 108917805, 111691271, 111691283, 111692105, 111692108, 111692110, 111692359.
- Hepatotoxins => R-S-Glutathione. Hepatotoxins + Glutathione <=> R-S-Glutathione (R11905, EC 2.5.1.18). Catalysed by glutathione S-transferase: 108903159, 108903160, 108903162, 108903163, 108904663, 108905011, 108905054, 108905590, 108905591, 108905592, gfzf (108905700), 108908872, 108909339, 108909342, 108914904, 108914905, 108915238, 108915239, 108915256, 108916365, 108918021, 108918022, 111692759.
- Isoniazid (JP19/USP/INN) => Hydrazine + Isonicotinic acid. Isoniazid + H2O <=> Isonicotinic acid + Hydrazine (R08251, EC 3.1.1.1). Catalysed by carboxylesterase 1: 108904161, 108904354, 108904482, 108904717, 108904761, 108904864, 108912134, 108916575, 108917349, 108917766, 108917805, 111691271, 111691283, 111692105, 111692108, 111692110, 111692359.
- Irinotecan (INN) => SN-38. Irinotecan + H2O <=> SN-38 + 1,4'-Bipiperidine-1'-carboxylic acid (R08255, EC 3.1.1.1). Catalysed by carboxylesterase 1: 108904161, 108904354, 108904482, 108904717, 108904761, 108904864, 108912134, 108916575, 108917349, 108917766, 108917805, 111691271, 111691283, 111692105, 111692108, 111692110, 111692359.
- SN-38 => SN38 glucuronide. SN-38 + UDP-glucuronate <=> SN38 glucuronide + UDP (R08259, EC 2.4.1.17). Catalysed by glucuronosyltransferase: 108903708, 108903709, 108903714, 108903715, 108903721, 108903724, 108903727, 108903805, 108903806, 108905935, 108906856, 108906860, 108907632, 108909034, 108909037, 108909414, 108910180, 108910194, 108910195, 108910271, 108910272, 108910273, 108912119, 108912611, 108912612, 108912726, 108912727, 108912728, 108912729.
- SN38 glucuronide => SN-38. SN38 glucuronide + H2O <=> SN-38 + D-Glucuronate (R08260, EC 3.2.1.31). Catalysed by beta-glucuronidase: 108910686, 108910687, 108910688, 108910689.
- NPC => SN-38. NPC + H2O <=> SN-38 + 4-Amino-1-piperidinecarboxylic acid (R08258, EC 3.1.1.1). Catalysed by carboxylesterase 1: 108904161, 108904354, 108904482, 108904717, 108904761, 108904864, 108912134, 108916575, 108917349, 108917766, 108917805, 111691271, 111691283, 111692105, 111692108, 111692110, 111692359.

The pathway described above: Drug metabolism - other enzymes - Anoplophora glabripennis (Asian longhorned beetle)
KEGG pathway agb00983
Class: Metabolism > Xenobiotics biodegradation and metabolism
